Organism: Populus trichocarpa
Source: MapMan bin assignment (PLAZA 5.0)

Genes assigned to this bin (1):
- LOC7487185 (uncharacterized LOC7487185)

MapMan bin: Protein translocation > nucleus > nucleocytoplasmic transport > cargo receptor activities > transport karyopherin (XPO4)
Identifier: 23.5.1.2.12
Parent bin: Protein translocation > nucleus > nucleocytoplasmic transport > cargo receptor activities
